A KEGG organism pathway
Organism: Egibacter rhizosphaerae (Prokaryotes > Bacteria > Actinomycetota > Egibacter)
Genes are placed on KEGG's reference pathway by orthology. The organism may not use every step.

Genes
- ER308_04735: ATP-dependent DNA helicase UvrD2 [K03657; EC 5.6.2.4]
- pcrA (ER308_14215): DNA helicase PcrA [K03657; EC 5.6.2.4]
- ssb (ER308_11060): single-stranded DNA-binding protein [K03111]
- ER308_21160: DNA polymerase III subunit alpha [K02337; EC 2.7.7.7]
- dnaN (ER308_07080): DNA polymerase III subunit beta [K02338; EC 2.7.7.7]
- ER308_10805: DNA polymerase III subunit beta [K02338; EC 2.7.7.7]
- dnaX (ER308_07790): DNA polymerase III subunit gamma/tau [K02343; EC 2.7.7.7]
- holA (ER308_03080): DNA polymerase III subunit delta [K02340; EC 2.7.7.7]
- ER308_06995: hypothetical protein [K02341; EC 2.7.7.7]
- ER308_18200: 3'-5' exonuclease [K02342; EC 2.7.7.7]
- ligA (ER308_05470): NAD-dependent DNA ligase LigA [K01972; EC 6.5.1.2]

Name of this pathway: Mismatch repair - Egibacter rhizosphaerae
KEGG pathway erz03430
Class: Genetic Information Processing > Replication and repair
